One carbon pool by folate in unclassified Bacteroidales (metagenomic species pangenome msp_1488)
Subsystem of Gut microbiome atlas model msp_1488, a genome-scale metabolic model of unclassified Bacteroidales (metagenomic species pangenome msp_1488). It holds 8 reactions.
The model file names no subsystems; reactions are grouped by the subsystem or pathway that their identifiers have in BiGG, VMH, KEGG or MetaCyc, so a group may be only a fragment of its pathway.

1. 5,10-methylenetetrahydrofolate:NADP+ oxidoreductase (rxn00907), EC 1.5.1.5
   NADP + 5-10-Methylenetetrahydrofolate <=> NADPH + 5-10-Methenyltetrahydrofolate  (cytosol)

2. 5,10-Methenyltetrahydrofolate 5-hydrolase(decyclizing) (rxn01211), EC 3.5.4.9, 6.3.4.3
   H2O + 5-10-Methenyltetrahydrofolate <=> H+ + 10-Formyltetrahydrofolate  (cytosol)

3. rxn03005, EC 2.1.2.2
   H2O + 5-10-Methenyltetrahydrofolate + GAR => 2 H+ + Tetrahydrofolate + N-Formyl-GAR  (cytosol)

4. 5,6,7,8-Tetrahydrofolate:NAD+ oxidoreductase (rxn14120), EC 1.5.1.3
   2 NAD + Tetrahydrofolate <=> 2 NADH + 2 H+ + Folate  (cytosol)

5. 5-Formyltetrahydrofolate cyclo-ligase (ADP-forming) (rxn01653), EC 6.3.3.2
   ATP + 5-Formyltetrahydrofolate => ADP + Phosphate + 5-10-Methenyltetrahydrofolate  (cytosol)

6. 5-Formiminotetrahydrofolate ammonia-lyase (cyclizing) (rxn01654), EC 4.3.1.4
   2 H+ + 5-Formiminotetrahydrofolate => NH3 + 5-10-Methenyltetrahydrofolate  (cytosol)

7. 5-Formyltetrahydrofolate:L-glutamate N-formiminotransferase (rxn02283), EC 2.1.2.5
   L-Glutamate + 5-Formyltetrahydrofolate => H+ + Tetrahydrofolate + N-Formyl-L-glutamate  (cytosol)

8. 5-methyltetrahydrofolate:NAD+ oxidoreductase (rxn04954), EC 1.5.1.20
   NADH + H+ + 5-10-Methylenetetrahydrofolate => NAD + 5-Methyltetrahydrofolate  (cytosol)